FMN biosynthesis in Piaya cayana

Class: Cofactor biosynthesis. Proteins placed by automatic annotation (unreviewed entries).

Sub-pathway: FMN from riboflavin (ATP route)
Step 1 of 1: riboflavin kinase (EC 2.7.1.26). Genes: Rfk (PIACAY_R08132, A0A850WK68)
  riboflavin + ATP = FMN + ADP + H(+) [RHEA:14357]
